Pathway: Colorectal cancer - Mus musculus (house mouse)
KEGG pathway mmu05210
Organism: Mus musculus (house mouse) (Eukaryotes > Animals > Mammals > Rodents)
Class: Human Diseases > Cancer: specific types

Colorectal cancer (CRC) is the second largest cause of cancer-related deaths in Western countries. CRC arises from the colorectal epithelium as a result of the accumulation of genetic alterations in defined oncogenes and tumour suppressor genes (TSG). Two major mechanisms of genomic instability have been identified in sporadic CRC progression. The first, known as chromosomal instability (CIN), results from a series of genetic changes that involve the activation of oncogenes such as K-ras and inactivation of TSG such as p53, DCC/Smad4, and APC. The second, known as microsatellite instability (MSI), results from inactivation of the DNA mismatch repair genes MLH1 and/or MSH2 by hypermethylation of their promoter, and secondary mutation of genes with coding microsatellites, such as transforming growth factor receptor II (TGF-RII) and BAX. Hereditary syndromes have germline mutations in specific genes (mutation in the tumour suppressor gene APC on chromosome 5q in FAP, mutated DNA mismatch repair genes in HNPCC).

Interactions and regulation
* Key: -> activation, -| inhibition, => induced expression, =| repressed expression, --- binding, -+- dissociation, ..> indirect effect, -/- lost interaction, ... state change.
* Gsk3b -/- Ctnnb1
* Ctnnb1 -> Lef1 group (Lef1, Tcf7, Tcf7l1, Tcf7l2)
* Lef1 group => Birc5; Myc; Ccnd1
* Kras -> Pik3ca group (Pik3ca, Pik3cd, Pik3r1, Pik3r2, Pik3r3, Pik3cb); Braf/Raf1/Araf; Ralgds
* Pik3ca group -> Akt1/Akt2/Akt3
* Akt1/Akt2/Akt3 phosphorylates Gsk3b, Bad and Casp9
* Braf/Raf1/Araf phosphorylates Map2k1/Map2k2
* Map2k1/Map2k2 phosphorylates Mapk1/Mapk3
* Mapk1/Mapk3 phosphorylates Jun, Fos and Myc
* Myc => Ccnd1
* Fos => Ccnd1
* Jun => Ccnd1
* Ralgds -> Rala/Ralb
* Rala/Ralb -> Rhoa group (Rhoa, Rac3, Rac1, Rac2, 4930544G11Rik)
* Rhoa group -> Mapk10/Mapk8/Mapk9
* the complex of Tgfbr1 + Tgfbr2 -/- Smad2/Smad3
* Smad2/Smad3 --- Smad4
* Casp3 -> Dcc
* Dcc -/- the complex of Casp9 + Appl1
* the complex of Casp9 + Appl1 -/- Casp3
* Bax -| Bcl2
* Egf -> Egfr
* Egfr -> Grb2
* Egfr -> Pik3ca group (indirect effect)
* Grb2 -> Sos1/Sos2
* Sos1/Sos2 -> Hras/Kras/Nras
* Hras/Kras/Nras -> Braf/Raf1/Araf
* Braf/Raf1/Araf -> Map2k1/Map2k2 (phosphorylation)
* Map2k1/Map2k2 -> Mapk1/Mapk3 (phosphorylation)
* Pik3ca group -> Phosphatidylinositol-3,4,5-trisphosphate
* Phosphatidylinositol-3,4,5-trisphosphate -> Akt1/Akt2/Akt3
* Akt1/Akt2/Akt3 -> Mtor
* Mtor -> Rps6kb2/Rps6kb1
* Pmaip1 -| Bcl2
* Bcl2l11 -| Bcl2
* Bad -| Bcl2
* Bbc3 -| Bcl2
* Trp53 -/- Cdkn1a; Gadd45a/Gadd45b/Gadd45g; Bax; Bak1; Ddb2; Polk
* Tgfa -> Egfr
* Ereg -> Egfr
* Areg -> Egfr

Genes
* Ddb2 (107986): DNA damage-binding protein 2 isoform 1 [K10140]
* Braf (109880): serine/threonine-protein kinase B-raf [K04365; EC 2.7.11.1]
* Raf1 (110157): RAF proto-oncogene serine/threonine-protein kinase isoform 1 [K04366; EC 2.7.11.1]
* Akt1 (11651): RAC-alpha serine/threonine-protein kinase isoform 1 [K04456; EC 2.7.11.1]
* Akt2 (11652): RAC-beta serine/threonine-protein kinase [K04456; EC 2.7.11.1]
* Apc (11789): adenomatous polyposis coli protein isoform 2 [K02085]
* Birc5 (11799): baculoviral IAP repeat-containing protein 5 isoform 1 [K08731]
* Araf (11836): serine/threonine-protein kinase A-Raf isoform 1 [K08845; EC 2.7.11.1]
* Areg (11839): amphiregulin preproprotein [K09782]
* Rhoa (11848): transforming protein RhoA precursor [K04513]
* Axin1 (12005): axin-1 isoform 2 [K02157]
* Axin2 (12006): axin-2 [K04385]
* Bad (12015): bcl2-associated agonist of cell death isoform 1 [K02158]
* Bak1 (12018): bcl-2 homologous antagonist/killer [K14021]
* Bax (12028): apoptosis regulator BAX isoform 1 [K02159]
* Bcl2 (12043): apoptosis regulator Bcl-2 isoform 1 [K02161]
* Bcl2l11 (12125): bcl-2-like protein 11 isoform 1 [K16341]
* Casp3 (12367): caspase-3 [K02187; EC 3.4.22.56]
* Casp9 (12371): caspase-9 isoform 1 precursor [K04399; EC 3.4.22.62]
* Ctnnb1 (12387): catenin beta-1 [K02105]
* Ccnd1 (12443): G1/S-specific cyclin-D1 isoform 2 [K04503]
* Cdkn1a (12575): cyclin-dependent kinase inhibitor 1 [K06625]
* Cycs (13063): cytochrome c, somatic [K08738]
* Cyct (13067): cytochrome c, testis-specific [K08738]
* Dcc (13176): netrin receptor DCC precursor [K06765]
* Gadd45a (13197): growth arrest and DNA damage-inducible protein GADD45 alpha [K04402]
* Egf (13645): pro-epidermal growth factor isoform 1 preproprotein [K04357]
* Egfr (13649): epidermal growth factor receptor isoform 1 precursor [K04361; EC 2.7.10.1]
* Ereg (13874): proepiregulin preproprotein [K09784]
* Fos (14281): protein c-Fos [K04379]
* Grb2 (14784): growth factor receptor-bound protein 2 [K04364]
* Hras (15461): GTPase HRas isoform 1 [K02833]
* Jun (16476): transcription factor Jun [K04448]
* Kras (16653): GTPase KRas isoform 2 [K07827]
* Lef1 (16842): lymphoid enhancer-binding factor 1 isoform a [K04492]
* Rac3 (170758): ras-related C3 botulinum toxin substrate 3 [K07861]
* Bbc3 (170770): bcl-2-binding component 3 isoform a [K10132]
* Smad2 (17126): mothers against decapentaplegic homolog 2 isoform 1 [K04500]
* Smad3 (17127): mothers against decapentaplegic homolog 3 [K04500, K23605]
* Smad4 (17128): mothers against decapentaplegic homolog 4 isoform 1 [K04501]
* Mlh1 (17350): DNA mismatch repair protein Mlh1 isoform 1 [K08734]
* Msh2 (17685): DNA mismatch repair protein Msh2 [K08735]
* Msh3 (17686): DNA mismatch repair protein Msh3 isoform 2 [K08736]
* Msh6 (17688): DNA mismatch repair protein Msh6 [K08737]
* Myc (17869): myc proto-oncogene protein isoform a [K04377]
* Gadd45b (17873): growth arrest and DNA damage-inducible protein GADD45 beta [K04402]
* Nras (18176): GTPase NRas [K07828]
* Pik3ca (18706): phosphatidylinositol 4,5-bisphosphate 3-kinase catalytic subunit alpha isoform [K00922; EC 2.7.1.153]
* Pik3cd (18707): phosphatidylinositol 4,5-bisphosphate 3-kinase catalytic subunit delta isoform isoform a [K00922; EC 2.7.1.153]
* Pik3r1 (18708): phosphatidylinositol 3-kinase regulatory subunit alpha isoform 2 [K02649]
* Pik3r2 (18709): phosphatidylinositol 3-kinase regulatory subunit beta isoform 1 [K02649]
* Pik3r3 (18710): phosphatidylinositol 3-kinase regulatory subunit gamma isoform 1 [K02649]
* Rac1 (19353): ras-related C3 botulinum toxin substrate 1 isoform 2 [K04392]
* Rac2 (19354): ras-related C3 botulinum toxin substrate 2 [K07860]
* Ralgds (19730): ral guanine nucleotide dissociation stimulator isoform 3 [K08732]
* Sos1 (20662): son of sevenless homolog 1 [K03099]
* Sos2 (20663): son of sevenless homolog 2 [K03099]
* Tcf7 (21414): transcription factor 7 isoform 1 [K02620]
* Tcf7l1 (21415): transcription factor 7-like 1 isoform 1 [K04490]
* Tcf7l2 (21416): transcription factor 7-like 2 isoform 1 [K04491]
* Tgfa (21802): protransforming growth factor alpha isoform 1 preproprotein [K08774]
* Tgfb1 (21803): transforming growth factor beta-1 proprotein preproprotein [K13375]
* Tgfb2 (21808): transforming growth factor beta-2 proprotein isoform 1 preproprotein [K13376]
* Tgfb3 (21809): transforming growth factor beta-3 proprotein precursor [K13377]
* Tgfbr1 (21812): TGF-beta receptor type-1 isoform 1 precursor [K04674; EC 2.7.11.30]
* Tgfbr2 (21813): TGF-beta receptor type-2 isoform 2 precursor [K04388; EC 2.7.11.30]
* Trp53 (22059): cellular tumor antigen p53 isoform a [K04451]
* Akt3 (23797): RAC-gamma serine/threonine-protein kinase [K04456; EC 2.7.11.1]
* Apc2 (23805): adenomatous polyposis coli protein 2 isoform 2 precursor [K02085]
* Gadd45g (23882): growth arrest and DNA damage-inducible protein GADD45 gamma [K04402]
* Map2k1 (26395): dual specificity mitogen-activated protein kinase kinase 1 isoform 1 [K04368; EC 2.7.12.2]
* Map2k2 (26396): dual specificity mitogen-activated protein kinase kinase 2 isoform 1 [K04369; EC 2.7.12.2]
* Mapk1 (26413): mitogen-activated protein kinase 1 [K04371; EC 2.7.11.24]
* Mapk10 (26414): mitogen-activated protein kinase 10 isoform 1 [K04440; EC 2.7.11.24]
* Mapk3 (26417): mitogen-activated protein kinase 3 [K04371; EC 2.7.11.24]
* Mapk8 (26419): mitogen-activated protein kinase 8 isoform 1 [K04440; EC 2.7.11.24]
* Mapk9 (26420): mitogen-activated protein kinase 9 isoform beta2 [K04440; EC 2.7.11.24]
* Polk (27015): DNA polymerase kappa isoform a [K03511; EC 2.7.7.7]
* Rala (56044): ras-related protein Ral-A [K07834]
* Gsk3b (56637): glycogen synthase kinase-3 beta isoform 1 [K03083; EC 2.7.11.26]
* Mtor (56717): serine/threonine-protein kinase mTOR [K07203; EC 2.7.11.1]
* Pmaip1 (58801): phorbol-12-myristate-13-acetate-induced protein 1 [K10131]
* Rps6kb2 (58988): ribosomal protein S6 kinase beta-2 [K04688; EC 2.7.11.1]
* Ralb (64143): ras-related protein Ral-B [K07835]
* 4930544G11Rik (67653): ras homolog gene family, member A-like [K04513]
* Rps6kb1 (72508): ribosomal protein S6 kinase beta-1 isoform 1 [K04688; EC 2.7.11.1]
* Appl1 (72993): DCC-interacting protein 13-alpha [K08733]
* Pik3cb (74769): phosphatidylinositol 4,5-bisphosphate 3-kinase catalytic subunit beta isoform [K00922; EC 2.7.1.153]

Compounds on the reference map, across all species
Phosphatidylinositol-3,4,5-trisphosphate

Diseases
* Colorectal cancer (H00020)

Related pathways
* MAPK signaling pathway; ErbB signaling pathway; Cell cycle; p53 signaling pathway; mTOR signaling pathway; PI3K-Akt signaling pathway; Apoptosis; Wnt signaling pathway; TGF-beta signaling pathway

References
* Grady WM. Genomic instability and colon cancer. Cancer Metastasis Rev 23:11-27 (2004) doi:10.1023/A:1025861527711
* Soreide K et al. Microsatellite instability in colorectal cancer. Br J Surg 93:395-406 (2006) doi:10.1002/bjs.5328
* Anwar S et al. Hereditary non-polyposis colorectal cancer: an updated review. Eur J Surg Oncol 26:635-45 (2000) doi:10.1053/ejso.2000.0974
* Takayama T et al. Colorectal cancer: genetics of development and metastasis. J Gastroenterol 41:185-92 (2006) doi:10.1007/s00535-006-1801-6
* Lynch HT and de la Chapelle A. Hereditary colorectal cancer. N Engl J Med 348:919-32 (2003) doi:10.1056/NEJMra012242
* Rajagopalan H et al. The significance of unstable chromosomes in colorectal cancer. Nat Rev Cancer 3:695-701 (2003) doi:10.1038/nrc1165
* Behrens J. Cadherins and catenins: role in signal transduction and tumor progression. Cancer Metastasis Rev 18:15-30 (1999) doi:10.1023/A:1006200102166
* Behrens J. The role of the Wnt signalling pathway in colorectal tumorigenesis. Biochem Soc Trans 33:672-5 (2005) doi:10.1042/BST0330672
* Behrens J and Lustig B. The Wnt connection to tumorigenesis. Int J Dev Biol 48:477-87 (2004) doi:10.1387/ijdb.041815jb
* Polakis P. The adenomatous polyposis coli (APC) tumor suppressor. Biochim Biophys Acta 1332:F127-47 (1997) PMID:9196022
* Janssen KP. Murine models of colorectal cancer: studying the role of oncogenic K-ras. Cell Mol Life Sci 60:495-506 (2003) doi:10.1007/s000180300041
* Adjei AA. Blocking oncogenic Ras signaling for cancer therapy. J Natl Cancer Inst 93:1062-74 (2001) doi:10.1093/jnci/93.14.1062
* Arakawa H. Netrin-1 and its receptors in tumorigenesis. Nat Rev Cancer 4:978-87 (2004) doi:10.1038/nrc1504
* Mehlen P and Fearon ER. Role of the dependence receptor DCC in colorectal cancer pathogenesis. J Clin Oncol 22:3420-8 (2004) doi:10.1200/JCO.2004.02.019
* Peltomaki P. DNA mismatch repair and cancer. Mutat Res 488:77-85 (2001) doi:10.1016/S1383-5742(00)00058-2
* Li F et al. TGF-beta signaling in colon cancer cells. World J Surg 29:306-11 (2005) doi:10.1007/s00268-004-7813-6
* Roman C et al. TGF-beta and colorectal carcinogenesis.
* Watson AJ. An overview of apoptosis and the prevention of colorectal cancer. Crit Rev Oncol Hematol 57:107-21 (2006) doi:10.1016/j.critrevonc.2005.06.005
* Watson AJ. Apoptosis and colorectal cancer. Gut 53:1701-9 (2004) doi:10.1136/gut.2004.052704
* Houlston RS. What we could do now: molecular pathology of colorectal cancer. Mol Pathol 54:206-14 (2001) doi:10.1136/mp.54.4.206
* Hector S and Prehn JH. Apoptosis signaling proteins as prognostic biomarkers in colorectal cancer: a review. Biochim Biophys Acta 1795:117-29 (2009) doi:10.1016/j.bbcan.2008.12.002
* Karnoub AE and Weinberg RA. Ras oncogenes: split personalities. Nat Rev Mol Cell Biol 9:517-31 (2008) doi:10.1038/nrm2438
* Wang D et al. The Crosstalk of PTGS2 and EGF Signaling Pathways in Colorectal Cancer. Cancers (Basel) 3:3894-908 (2011) doi:10.3390/cancers3043894
* Dasari A and Messersmith WA. New strategies in colorectal cancer: biomarkers of response to epidermal growth factor receptor monoclonal antibodies and potential therapeutic targets in phosphoinositide 3-kinase and mitogen-activated protein kinase pathways. Clin Cancer Res 16:3811-8 (2010) doi:10.1158/1078-0432.CCR-09-2283
* Hutchinson RA et al. Epidermal growth factor receptor immunohistochemistry: new opportunities in metastatic colorectal cancer. J Transl Med 13:217 (2015) doi:10.1186/s12967-015-0531-z
